(R)-acetoin biosynthesis I

Organism: Bacillus subtilis 168
Source: BsubCyc 2.6
This pathway was predicted computationally in this organism.

Reactions in order:
1. H+ + 2 pyruvate => (S)-2-acetolactate + CO2 (EC 2.2.1.6; ACETOLACTSYN-RXN)
   enzyme: acetolactate synthase (acetohydroxy-acid synthase), encoded by ilvH (BSU28300) + ilvB (BSU28310)
   enzyme: alpha-acetolactate synthase, encoded by alsS (BSU36010)
2. (S)-2-acetolactate + an oxidized electron carrier + H+ => diacetyl + CO2 + a reduced two electron carrier (RXN-6081; spontaneous)
3. diacetyl + NADH + H+ => (R)-acetoin + NAD+ (EC 1.1.1.303; RXN-11036)
   no enzyme is linked to this step in the database

Genes (5): ilvH, ilvB, alsS, acoA, acoB

Identifier: PWY-5938
Synonyms: D-acetoin biosynthesis I
Pathway class: Pyruvate Fermentation to Acetoin
Part of: superpathway of (R,R)-butanediol biosynthesis
Linked pathways: acetoin -> (R,R)-butanediol biosynthesis; pyruvate -> glycolysis I (from glucose-6P)
Evidence: computational
